Organism: Entamoeba invadens IP1. Proteins placed by automatic annotation (unreviewed entries).

Sub-pathway: alpha-D-mannose 1-phosphate from D-fructose 6-phosphate
Step 1 of 2: mannose-6-phosphate isomerase (EC 5.3.1.8). Genes: EIN_359780 (A0A0A1U7W5)
  D-mannose 6-phosphate = D-fructose 6-phosphate [RHEA:12356]
Step 2 of 2: phosphomannomutase (EC 5.4.2.8). Genes: EIN_489590 (A0A0A1U431)
  alpha-D-mannose 1-phosphate = D-mannose 6-phosphate [RHEA:11140]

Pathway: GDP-alpha-D-mannose biosynthesis (nucleotide-sugar biosynthesis) in Entamoeba invadens IP1.
